# Acarbose and validamycin biosynthesis - Sphaerotilus sulfidivorans
KEGG pathway snn00525
Organism: Sphaerotilus sulfidivorans (Prokaryotes > Bacteria > Betaproteobacteria > Sphaerotilus)
Genes are placed on KEGG's reference pathway by orthology. The organism may not use every step.
Class: Metabolism > Biosynthesis of other secondary metabolites

## Reactions
  D-Glucose 1-phosphate => dTDP-glucose. dTTP + D-Glucose 1-phosphate <=> Diphosphate + dTDP-glucose (R02328, EC 2.7.7.24). Catalysed by glucose-1-phosphate thymidylyltransferase: rfbA (EWH46_12170), rfbA (EWH46_14200).
  dTDP-glucose => dTDP-4-oxo-6-deoxy-D-glucose. dTDP-glucose <=> dTDP-4-oxo-6-deoxy-D-glucose + H2O (R06513, EC 4.2.1.46). Catalysed by dTDP-glucose 4,6-dehydratase: rfbB (EWH46_12240), rfbB (EWH46_14210).
